# Photosynthesis > photophosphorylation > photosystem II > PS-II complex > oxygen-evolving center (OEC) extrinsic components > component OEC33/PsbO

Organism: Cucumis sativus
Source: MapMan bin assignment (MapMan store resource 536)

Genes assigned to this bin (1):
- csav3_6g042680

Identifier: 1.1.1.2.2.1
Parent bin: Photosynthesis > photophosphorylation > photosystem II > PS-II complex > oxygen-evolving center (OEC) extrinsic components
